Tyrosine metabolism in Eggerthella sinensis DSM 16107
Subsystem of AGORA2 Eggerthella sinensis DSM 16107, a genome-scale metabolic model of Eggerthella sinensis DSM 16107, version 2.01. It holds 4 reactions and 7 genes.

- 5-Carboxy-2-oxohept-3-enedioate + H+ -> 2-Hydroxyhepta-2-4-dienedioate + CO2 in the cytosol. 5 carboxy 2 oxohept 3 enedioate decarboxylation (EC 4.1.1.68), encoded by C1876_RS13065.
- NAD+ + Prephenate -> 3-(4-hydroxyphenyl)pyruvate + CO2 + NADH in the cytosol. prephenate dehydrogenase (EC 1.3.1.12), encoded by C1876_RS05065.
- 2-Oxoglutarate + L-tyrosine <-> 3-(4-hydroxyphenyl)pyruvate + L-glutamate in the cytosol. Tyrosine Transaminase (EC 2.6.1.1, 2.6.1.5, 2.6.1.57, 2.6.1.9), encoded by (C1876_RS14665 or C1876_RS10530 or C1876_RS07065 or C1876_RS10445) or C1876_RS10530 or (hisC and unknown gene).
- NADP+ + Prephenate -> 3-(4-hydroxyphenyl)pyruvate + CO2 + NADPH in the cytosol. PrephenateNADP+ oxidoreductase(decarboxylating) (EC 1.3.1.13), encoded by C1876_RS05065.

Genes: C1876_RS13065, C1876_RS05065, C1876_RS14665, C1876_RS10530, C1876_RS07065, C1876_RS10445, hisC